Photosynthesis > calvin cycle > ribulose-1,5-bisphosphat carboxylase/oxygenase (RuBisCo) activity > RuBisCo regulation > carboxy-D-arabinitol-1-phosphatase (CA1PP)
Digitaria exilis, MapMan bin assignment (PLAZA 5.0)

Identifier: 1.2.1.3.4
Parent bin: Photosynthesis > calvin cycle > ribulose-1,5-bisphosphat carboxylase/oxygenase (RuBisCo) activity > RuBisCo regulation

Genes assigned to this bin (2):
- Dexi8A01G0002980
- Dexi8B01G0002690
